LPS lipid A biosynthesis in Aedoeadaptatus nemausensis

Class: Bacterial outer membrane biogenesis. Proteins placed by automatic annotation (unreviewed entries).

Member: glucosamine-1-phosphate N-acetyltransferase (EC 2.3.1.157); UDP-N-acetylglucosamine diphosphorylase (EC 2.7.7.23). Genes: glmU (PEPNEM18_00146, A0A6V6Y012)
  alpha-D-glucosamine 1-phosphate + acetyl-CoA = N-acetyl-alpha-D-glucosamine 1-phosphate + CoA + H(+) [RHEA:13725]
  N-acetyl-alpha-D-glucosamine 1-phosphate + UTP + H(+) = UDP-N-acetyl-alpha-D-glucosamine + diphosphate [RHEA:13509]
